Organism: Geotrypetes seraphini. Proteins placed by automatic annotation (unreviewed entries).

Sub-pathway: (R)-mevalonate from acetyl-CoA
Step 2 of 3: hydroxymethylglutaryl-CoA synthase (EC 2.3.3.10). Genes: LOC117346763 (A0A6P8PB28), HMGCS1 (A0A6P8PG34)
  acetoacetyl-CoA + acetyl-CoA + H2O = (3S)-3-hydroxy-3-methylglutaryl-CoA + CoA + H(+) [RHEA:10188]
Step 3 of 3: hydroxymethylglutaryl-CoA reductase (NADPH) (EC 1.1.1.34). Genes: HMGCR (A0A6P8PMJ2)
  (R)-mevalonate + 2 NADP(+) + CoA = (3S)-3-hydroxy-3-methylglutaryl-CoA + 2 NADPH + 2 H(+) [RHEA:15989]

Pathway: (R)-mevalonate biosynthesis (metabolic intermediate biosynthesis) in Geotrypetes seraphini.
